EMBL GEMs Desulfonatronovibrio magnus AHT22: Exchange and demand reactions
Organism: Desulfonatronovibrio magnus AHT22
134 reactions.

Boundary reactions, extracellular space, both ways: (S)-Propane-1,2-diol; H2O; H+; 2-Phosphoglycolate; L-Leucine; 3-Methylbutanoic acid; L-alanine-D-glutamate-meso-2,6-diaminoheptanedioate; L-Alanine; Chloride; 4-Aminobutanoate; Acetaldehyde; Acetate; Choline; Phosphate; Adenosine; Ammonium; Adenine; 2-Oxoglutarate; L-Malate; D-Alanyl-D-alanine; L-Asparagine; L-Glutamine; L-Threonine; Cys-Gly; N-Acetyl-D-glucosamine(anhydrous)N-Acetylmuramic acid; D Arabinose; Fe3+; Arsenite; Arsenate; Potassium; L-Proline; Methanol; R R 2 3 Butanediol; Butanol; Butyrate (n-C4:0); Benzoate; Calcium; Chorismate; Citrate; Magnesium; Mn2+; Co2+; Zinc; Succinate; Formate; Cold adapted KDO(2)-lipid (A); Oxalate; CO2; Cu2+; O2; L-Glutamate; Cytidine; Deoxyadenosine; Decanoate (n-C10:0); Deoxycytidine; Dodecanoate (n-C12:0); D-Lactate; Dimethyl sulfide; Dimethyl sulfoxide; Deoxyuridine; Hexadecanoate (n-C16:0); Hexadecenoate (n-C16:1); Octadecanoate (n-C18:0); Octadecenoate (n-C18:1); Tetradecanoate (n-C14:0); Ethanolamine; Ethanol; H2; Fe2+; Enterochelin; Fe-enterobactin; D-Fructose; Fumarate; Sn-Glycero-3-phosphoethanolamine; D-Galactarate; Galactitol; Glucomannan (n=6 repeat units, glc beta-1,4 man); D-Glucuronate; Glycine betaine; Glycolate; Glycerol; 4-Amino-4-deoxy-L-arabinose modified core oligosaccharide lipid A (G. metallireducens, variant 1); 4-Amino-4-deoxy-L-arabinose modified core oligosaccharide lipid A (G. metallireducens, variant 2); Guanine; Hydrogen sulfide; Protoheme; 4-Hydroxyphenylacetate; Hypoxanthine; Indole 3 acetaldehyde; L-Isoleucine; KDO(2)-lipid IV(A); KDO(2)-lipid (A); L-Lactate; Maltoheptaose; D-Mannose 6-phosphate; L-Methionine; Molybdate; Methanesulfonate; Nitrite; Nitrate; Nitric oxide; Uridine; Undecaprenyl diphosphate galactose-rhamnose-mannose-abequose-acetyl; Octanoate (n-C8:0); Phenylacetic acid; Propionate (n-C3:0); 1-Propanol; Putrescine; Pyruvate; Sulfate; Urate; L-Tyrosine; L-Valine; Ribitol; Spermidine; Salmochelin-S4-Fe-III; Salmochelin-S4; Sulfite; Sulfur; Thymidine; Thymine; Toluene; Thiosulfate; Tetradecenoate (n-C14:1); Undecaprenyl phosphate; Uracil; Xanthine; Xanthosine; L-Xylulose.
Boundary reactions, cytosol, leaves the system: 4-Hydroxy-benzyl alcohol; 5'-deoxyribose; Bis-molybdopterin guanine dinucleotide; Lipoate (protein bound); Siroheme.